Riboflavin metabolism - Musa acuminata (dessert banana)
KEGG pathway mus00740
Organism: Musa acuminata (dessert banana) (Eukaryotes > Plants > Monocots > Banana family)
Derived from the reference map by orthology, which does not show that the pathway is active here.
Class: Metabolism > Metabolism of cofactors and vitamins

## Riboflavin biosynthesis, plants and bacteria, GTP => riboflavin/FMN/FAD (module M00125, complete in this genome)
1. GTP => 2,5-Diamino-6-(5-phospho-D-ribosylamino)pyrimidin-4(3H)-one. GTP + 4 H2O <=> Formate + 2,5-Diamino-6-(5-phospho-D-ribosylamino)pyrimidin-4(3H)-one + 2 Orthophosphate (R00425, EC 3.5.4.25). Catalysed by 3,4-dihydroxy 2-butanone 4-phosphate synthase / GTP cyclohydrolase II: 103969905, 103969149, 103991521, 103989492, 103974570.
2. 2,5-Diamino-6-(5-phospho-D-ribosylamino)pyrimidin-4(3H)-one => 5-Amino-6-(5'-phosphoribosylamino)uracil. 2,5-Diamino-6-(5-phospho-D-ribosylamino)pyrimidin-4(3H)-one + H2O <=> 5-Amino-6-(5'-phosphoribosylamino)uracil + Ammonia (R03459, EC 3.5.4.26). Catalysed by diaminohydroxyphosphoribosylaminopyrimidine deaminase / 5-amino-6-(5-phosphoribosylamino)uracil reductase: 103987135, 103982209.
3. 5-Amino-6-(5'-phosphoribosylamino)uracil => 5-Amino-6-(5'-phospho-D-ribitylamino)uracil. 5-Amino-6-(5'-phospho-D-ribitylamino)uracil + NADP+ <=> 5-Amino-6-(5'-phosphoribosylamino)uracil + NADPH + H+ (R03458, EC 1.1.1.193). Catalysed by diaminohydroxyphosphoribosylaminopyrimidine deaminase / 5-amino-6-(5-phosphoribosylamino)uracil reductase: 103987135, 103982209.
4. 5-Amino-6-(5'-phospho-D-ribitylamino)uracil => 5-Amino-6-(1-D-ribitylamino)uracil. 5-Amino-6-(5'-phospho-D-ribitylamino)uracil + H2O <=> 5-Amino-6-(1-D-ribitylamino)uracil + Orthophosphate (R07280, EC 3.1.3.104). Catalysed by FMN hydrolase / 5-amino-6-(5-phospho-D-ribitylamino)uracil phosphatase: 103986853; 5-amino-6-(5-phospho-D-ribitylamino)uracil phosphatase: 103978260, 103985658, 103990653, 103983152.
5. New starting compound: D-Ribulose 5-phosphate => L-3,4-Dihydroxybutan-2-one 4-phosphate. D-Ribulose 5-phosphate <=> L-3,4-Dihydroxybutan-2-one 4-phosphate + Formate (R07281, EC 4.1.99.12). Catalysed by 3,4-dihydroxy 2-butanone 4-phosphate synthase / GTP cyclohydrolase II: 103969905, 103969149, 103991521, 103989492, 103974570.
6. 5-Amino-6-(1-D-ribitylamino)uracil + L-3,4-Dihydroxybutan-2-one 4-phosphate => 6,7-Dimethyl-8-(D-ribityl)lumazine. 5-Amino-6-(1-D-ribitylamino)uracil + L-3,4-Dihydroxybutan-2-one 4-phosphate <=> 6,7-Dimethyl-8-(D-ribityl)lumazine + 2 H2O + Orthophosphate (R04457, EC 2.5.1.78). Catalysed by 6,7-dimethyl-8-ribityllumazine synthase: 103968420.
7. 6,7-Dimethyl-8-(D-ribityl)lumazine => Riboflavin. 2 6,7-Dimethyl-8-(D-ribityl)lumazine <=> Riboflavin + 5-Amino-6-(1-D-ribitylamino)uracil (R00066, EC 2.5.1.9). Catalysed by riboflavin synthase: 103980952.
8. Riboflavin => FMN. ATP + Riboflavin <=> ADP + FMN (R00549, EC 2.7.1.26). Catalysed by riboflavin kinase / FMN hydrolase: 103976549, 103985667, 103981119.
9. FMN => FAD. ATP + FMN <=> Diphosphate + FAD (R00161, EC 2.7.7.2). Catalysed by FAD synthetase: 104000356.

## Further reactions
FMN => Riboflavin. FMN + H2O <=> Riboflavin + Orthophosphate (R00548, EC 3.1.3.102, 3.1.3.2). Catalysed by tartrate-resistant acid phosphatase type 5: 103974059, 103995819, 103991390, 103969246; FMN hydrolase / 5-amino-6-(5-phospho-D-ribitylamino)uracil phosphatase: 103986853; riboflavin kinase / FMN hydrolase: 103976549, 103985667, 103981119.
FAD => FMN. FAD + H2O <=> AMP + FMN (R00160, EC 3.6.1.18, 3.6.1.9). Catalysed by ectonucleotide pyrophosphatase/phosphodiesterase family member 1/3: 103968839; ADP-ribose/FAD diphosphatase: 103970625, 104000488.
Prenol => Dimethylallyl phosphate. Prenol + ATP <=> Dimethylallyl phosphate + ADP (R12897, EC 2.7.1.-). Catalysed by hydroxyethylthiazole kinase: 103996310.

## Modules complete in this genome
Riboflavin biosynthesis, plants and bacteria, GTP => riboflavin/FMN/FAD (M00125)
